Gibberellin biosynthesis I (non C-3, non C-13 hydroxylation)

Organism: Camelina sativa
Source: Plant Reactome R-CST-1119625; GO: gibberellin biosynthetic process (GO:0009686)

Inferred computationally, by protein orthology, from the curated rice pathway; names of forms and residue numbers follow that pathway's proteins.

Part of: Hormone signaling, transport, and metabolism

Steps in order:

Reaction 1: GA12+O2+alpha-ketoglutarate->GA15+CO2+succinate
Reaction: GA12 + O2 + 2OG → GA15 + CO2 + SUCCA
Compartment: cytosol
Where:
  GA12 = gibberellin A12
  2OG = 2-oxoglutarate(2-)
  GA15 = gibberellin A15 (diacid form)
  SUCCA = succinate(2-)
Followed by: step 2

Reaction 2: GA15+alpha-ketoglutarate+O2->GA24+succinate+CO2+H2O
Reaction: GA15 + 2OG + O2 → GA24 + SUCCA + CO2 + H2O
Compartment: cytosol
Enzyme or catalyst: gibberellin 20-oxidase, 2-oxoglutarate-dependent dioxygenase activity (EC 1.14.11)
Where:
  GA24 = gibberellin A24
  gibberellin 20-oxidase = any of LOC104718211, Homologues of oxidoreductase (LOC_OS01G09300.1)
  Homologues of oxidoreductase (LOC_OS01G09300.1) = any of LOC104711102, LOC104790872, Csa20g001260, Csa04g029250, Csa09g042560, LOC109124779, LOC104711103, LOC104790869, Csa04g029240, Csa14g045520
Followed by: step 4, step 3

Reaction 3: GA24+O2+alpha-ketoglutarate->GA9+CO2+succinate
Reaction: GA24 + O2 + 2OG → GA9 + CO2 + SUCCA
Compartment: cytosol
Where:
  GA9 = gibberellin A9

Reaction 4: GA24+O2+alpha-ketoglutarate->GA25+CO2+succinate
Reaction: GA24 + O2 + 2OG → GA25 + CO2 + SUCCA
Compartment: cytosol
Where:
  GA25 = gibberellin A25

Genes (11): Csa04g029240, Csa04g029250, Csa09g042560, Csa14g045520, Csa20g001260, LOC104711102, LOC104711103, LOC104718211, LOC104790869, LOC104790872, LOC109124779